# RNA processing > pre-mRNA splicing > U2-type-intron-specific major spliceosome > U2 small nuclear ribonucleoprotein particle (snRNP) > splicing factor 3A complex > component SF3A3

Organism: Schrenkiella parvula
Source: MapMan bin assignment (PLAZA 5.0)

Genes assigned to this bin (1):
- Sp6g36730

Identifier: 16.2.1.2.3.3
Parent bin: RNA processing > pre-mRNA splicing > U2-type-intron-specific major spliceosome > U2 small nuclear ribonucleoprotein particle (snRNP) > splicing factor 3A complex
